Organism: Glycine max
Source: MapMan bin assignment (PLAZA 5.0)

Genes assigned to this bin (2):
- LOC100780483 (argininosuccinate lyase, chloroplastic)
- LOC100796544 (argininosuccinate lyase, chloroplastic)

MapMan bin: Amino acid metabolism > biosynthesis > glutamate family > glutamate-derived amino acids > arginine > argininosuccinate lyase
Identifier: 4.1.1.1.2.4
Parent bin: Amino acid metabolism > biosynthesis > glutamate family > glutamate-derived amino acids > arginine
